# Protein homeostasis > ubiquitin-proteasome system > ubiquitin-fold protein deconjugation > RUB deconjugation > COP9 signalosome complex

Organism: Physcomitrium patens
Source: MapMan bin assignment (PLAZA 5.0)

Protein homeostasis > ubiquitin-proteasome system > ubiquitin-fold protein deconjugation > RUB deconjugation > COP9 signalosome complex > component CSN1 (2):
LOC112284274, LOC112288881

Protein homeostasis > ubiquitin-proteasome system > ubiquitin-fold protein deconjugation > RUB deconjugation > COP9 signalosome complex > component CSN2 (3):
- LOC112294048 (COP9 signalosome complex subunit 2)
- LOC112286220 (COP9 signalosome complex subunit 2)
- LOC112292032 (COP9 signalosome complex subunit 2)

Protein homeostasis > ubiquitin-proteasome system > ubiquitin-fold protein deconjugation > RUB deconjugation > COP9 signalosome complex > component CSN3 (1):
LOC112289030

Protein homeostasis > ubiquitin-proteasome system > ubiquitin-fold protein deconjugation > RUB deconjugation > COP9 signalosome complex > component CSN4 (1):
LOC112282176

Protein homeostasis > ubiquitin-proteasome system > ubiquitin-fold protein deconjugation > RUB deconjugation > COP9 signalosome complex > component CSN5 (2):
LOC112295377, LOC112273840

Protein homeostasis > ubiquitin-proteasome system > ubiquitin-fold protein deconjugation > RUB deconjugation > COP9 signalosome complex > component CSN6 (1):
LOC112291914

Protein homeostasis > ubiquitin-proteasome system > ubiquitin-fold protein deconjugation > RUB deconjugation > COP9 signalosome complex > component CSN7 (2):
- LOC112292930 (COP9 signalosome complex subunit 7)
- LOC112286368 (COP9 signalosome complex subunit 7)

Protein homeostasis > ubiquitin-proteasome system > ubiquitin-fold protein deconjugation > RUB deconjugation > COP9 signalosome complex > component CSN8 (1):
LOC112291545

Identifier: 19.2.3.3.1
Parent bin: Protein homeostasis > ubiquitin-proteasome system > ubiquitin-fold protein deconjugation > RUB deconjugation
Child terms with annotated genes: Protein homeostasis > ubiquitin-proteasome system > ubiquitin-fold protein deconjugation > RUB deconjugation > COP9 signalosome complex > component CSN1 (2); Protein homeostasis > ubiquitin-proteasome system > ubiquitin-fold protein deconjugation > RUB deconjugation > COP9 signalosome complex > component CSN2 (3); Protein homeostasis > ubiquitin-proteasome system > ubiquitin-fold protein deconjugation > RUB deconjugation > COP9 signalosome complex > component CSN3 (1); Protein homeostasis > ubiquitin-proteasome system > ubiquitin-fold protein deconjugation > RUB deconjugation > COP9 signalosome complex > component CSN4 (1); Protein homeostasis > ubiquitin-proteasome system > ubiquitin-fold protein deconjugation > RUB deconjugation > COP9 signalosome complex > component CSN5 (2); Protein homeostasis > ubiquitin-proteasome system > ubiquitin-fold protein deconjugation > RUB deconjugation > COP9 signalosome complex > component CSN6 (1); Protein homeostasis > ubiquitin-proteasome system > ubiquitin-fold protein deconjugation > RUB deconjugation > COP9 signalosome complex > component CSN7 (2); Protein homeostasis > ubiquitin-proteasome system > ubiquitin-fold protein deconjugation > RUB deconjugation > COP9 signalosome complex > component CSN8 (1)
